Lipopolysaccharide Biosynthesis / Recycling in Mesoflavibacter zeaxanthinifaciens S86
Subsystem of EMBL GEMs Mesoflavibacter zeaxanthinifaciens S86, a genome-scale metabolic model of Mesoflavibacter zeaxanthinifaciens S86. It holds 66 reactions and 24 genes.
The model file names no subsystems; reactions are grouped by the subsystem or pathway that their identifiers have in BiGG, VMH, KEGG or MetaCyc, so a group may be only a fragment of its pathway.

1. 3-deoxy -D-manno-octulosonic -acid 8-phosphate synthase, EC 2.5.1.55
   D-Arabinose 5-phosphate + H2O + Phosphoenolpyruvate => 3-Deoxy-D-manno-octulosonate 8-phosphate + Phosphate  (cytosol)
   Genes: WP_010519302.1

2. 3-deoxy-manno-octulosonate-8-phosphatase, EC 3.1.3.45
   H2O + 3-Deoxy-D-manno-octulosonate 8-phosphate => 3-Deoxy-D-manno-2-octulosonate + Phosphate  (cytosol)
   Genes: WP_010517255.1 or WP_029511617.1

3. 3-deoxy-manno-octulosonate cytidylyltransferase, EC 2.7.7.38
   CTP + 3-Deoxy-D-manno-2-octulosonate => CMP-3-deoxy-D-manno-octulosonate + Diphosphate  (cytosol)
   Genes: WP_010519719.1

4. 3-deoxy-D-manno-octulosonic acid transferase, EC 2.4.99.12
   CMP-3-deoxy-D-manno-octulosonate + 2,3,2'3'-Tetrakis(beta-hydroxymyristoyl)-D-glucosaminyl-1,6-beta-D-glucosamine 1,4'-bisphosphate => CMP + H+ + KDO-lipid IV(A)  (cytosol)
   Genes: WP_010518616.1

5. 3-deoxy-D-manno-octulosonic acid transferase, EC 2.4.99.13
   CMP-3-deoxy-D-manno-octulosonate + KDO-lipid IV(A) => CMP + H+ + KDO(2)-lipid IV(A)  (cytosol)
   Genes: WP_010518616.1

6. Endotoxin Synthesis (lauroyl transferase), EC 2.3.1.241
   Dodecanoyl-ACP (n-C12:0ACP) + KDO(2)-lipid IV(A) => Acyl carrier protein + KDO(2)-lipid IV(A) with laurate  (cytosol)

7. UDP-N-acetylglucosamine acyltransferase, EC 2.3.1.129
   (R)-3-Hydroxytetradecanoyl-[acyl-carrier protein] + UDP-N-acetyl-D-glucosamine <=> Acyl carrier protein + UDP-3-O-(3-hydroxytetradecanoyl)-N-acetylglucosamine  (cytosol)
   Genes: WP_010517074.1 or (WP_010517074.1 and WP_010519573.1)

8. UDP-2-N-acetylglucose-2,3-diamine acyltransferase
   (R)-3-Hydroxytetradecanoyl-[acyl-carrier protein] + UDP-2-N-acetylglucose-2,3-diamine <=> Acyl carrier protein + H+ + UDP-3-N-(3-hydroxytetradecanoyl)-2-N-acetylglucosediamine  (cytosol)
   Genes: WP_010517074.1

9. UDP-3-N-2-N-acetylglucosediamine deacetylase
   H2O + UDP-3-N-(3-hydroxytetradecanoyl)-2-N-acetylglucosediamine => Acetate + UDP-3-N-(3-hydroxytetradecanoyl)-glucose-2,3-diamine  (cytosol)

10. UDP-3-N-(3-hydroxymyristoyl)glucosediamine 2-N-acyltransferase
   (R)-3-Hydroxytetradecanoyl-[acyl-carrier protein] + UDP-3-N-(3-hydroxytetradecanoyl)-glucose-2,3-diamine => Acyl carrier protein + H+ + UDP-2,3-bis(3-hydroxytetradecanoyl)glucosediamine  (cytosol)
   Genes: WP_040578658.1

11. Lipid A disaccaride synthase (glucosediaminyl)
   2,3-Bis(3-hydroxytetradecanoyl)-beta-D-glucosediamine 1-phosphate + UDP-2,3-bis(3-hydroxytetradecanoyl)glucosediamine => H+ + UDP + Lipid A Disaccharide (glucosediaminyl)  (cytosol)
   Genes: WP_010518244.1

12. Tetraacyldisaccharide 4'kinase (glucosediaminyl)
   ATP + Lipid A Disaccharide (glucosediaminyl) => ADP + H+ + 2,3,2'3'-Tetrakis(beta-hydroxymyristoyl)-D-glucosaminyl-1,6-beta-D-glucosediaminyl 1,4'-bisphosphate  (cytosol)
   Genes: WP_010519891.1

13. 3-deoxy-D-manno-octulosonic acid transferase (glucosediaminyl)
   CMP-3-deoxy-D-manno-octulosonate + 2,3,2'3'-Tetrakis(beta-hydroxymyristoyl)-D-glucosaminyl-1,6-beta-D-glucosediaminyl 1,4'-bisphosphate => CMP + H+ + KDO-lipid IV(A) (glucosediaminyl)  (cytosol)
   Genes: WP_010518616.1

14. 3-deoxy-D-manno-octulosonic acid transferase (glucosediaminyl)
   CMP-3-deoxy-D-manno-octulosonate + KDO-lipid IV(A) (glucosediaminyl) => CMP + H+ + KDO(2)-lipid IV(A) (glucosediaminyl)  (cytosol)
   Genes: WP_010518616.1

15. Endotoxin Synthesis (lauroyl transferase) (glucosediaminyl)
   Dodecanoyl-ACP (n-C12:0ACP) + KDO(2)-lipid IV(A) (glucosediaminyl) => Acyl carrier protein + KDO(2)-lipid IV(A) with laurate (glucosediaminyl)  (cytosol)

16. Endotoxin Synthesis (myristoyl transferase) (glucosediaminyl)
   Myristoyl-ACP (n-C14:0ACP) + KDO(2)-lipid IV(A) with laurate (glucosediaminyl) => Acyl carrier protein + KDO(2)-lipid (A) (glucosediaminyl)  (cytosol)

17. Heptosyltransferase I (LPS core synthesis) (glucosediaminyl)
   ADP-L-glycero-D-manno-heptose + KDO(2)-lipid (A) (glucosediaminyl) => ADP + H+ + Heptosyl-kdo2-lipidA (glucosediaminyl)  (cytosol)

18. Heptosyltransferase II (LPS core synthesis) (glucosediaminyl)
   ADP-L-glycero-D-manno-heptose + Heptosyl-kdo2-lipidA (glucosediaminyl) => ADP + H+ + Heptosyl-heptosyl-kdo2-lipidA (glucosediaminyl)  (cytosol)

19. Glucosyltransferase (LPS core synthesis) (glucosediamine) (glucosyl-(1->4Hep1)-heptosyl-(1->3)-heptosyl-(1->5)-kdo2-lipidA)
   UDPglucose + Heptosyl-heptosyl-kdo2-lipidA (glucosediaminyl) => H+ + UDP + Glucosyl-heptosyl-heptosyl-kdo2-lipidA (glucosediamine)  (cytosol)
   Genes: WP_010520040.1

20. Heptosyltransferase (LPS core synthesis) (glucosediamine) (heptosyl-(1->3Hep2)-glucosyl-(1->4Hep1)-heptosyl-(1->3)-heptosyl-(1->5)-kdo2-lipidA)
   ADP-L-glycero-D-manno-heptose + Glucosyl-heptosyl-heptosyl-kdo2-lipidA (glucosediamine) => ADP + H+ + Heptosyl-glucosyl-heptosyl-heptosyl-kdo2-lipidA (glucosediamine)  (cytosol)

21. Geobacter metallireucens modelified lipid A transport via ABC system (periplasm)
   ATP [cytosol] + H2O [cytosol] + Heptosyl-glucosyl-heptosyl-heptosyl-kdo2-lipidA (glucosediamine) [cytosol] => ADP [cytosol] + H+ [cytosol] + Phosphate [cytosol] + Heptosyl-glucosyl-heptosyl-heptosyl-kdo2-lipidA (glucosediamine) [periplasm]
   Genes: WP_010518940.1

22. 4-amino-4-deoxy-L-arabinotransferase (LPS lipid A modification, periplasmic face of membrane))
   Undecaprenyl phosphate-4-amino-4-deoxy-L-arabinose + Heptosyl-glucosyl-heptosyl-heptosyl-kdo2-lipidA (glucosediamine) => Undecaprenyl phosphate + 4-Amino-4-deoxy-L-arabinose modified core oligosaccharide lipid A (G. metallireducens, variant 2)  (periplasm)
   Genes: WP_010520072.1

23. G. metallireducens core lipid A transport via ABC system (periplasm to extracellular)
   ATP [cytosol] + H2O [cytosol] + 4-Amino-4-deoxy-L-arabinose modified core oligosaccharide lipid A (G. metallireducens, variant 2) [periplasm] => ADP [cytosol] + H+ [cytosol] + Phosphate [cytosol] + 4-Amino-4-deoxy-L-arabinose modified core oligosaccharide lipid A (G. metallireducens, variant 2) [extracellular space]

24. Undecaprenyl phosphate transport (cytoplasm to periplasm)
   Undecaprenyl phosphate [periplasm] => Undecaprenyl phosphate [cytosol]

25. UDP-N-2,N-3-di-(3-hydroxyacyl)glucosediamine pyrophosphatase
   H2O + UDP-2,3-bis(3-hydroxytetradecanoyl)glucosediamine => 2 H+ + UMP + 2,3-Bis(3-hydroxytetradecanoyl)-beta-D-glucosediamine 1-phosphate  (cytosol)
   Genes: WP_040579044.1

26. UDP-3-O-acetylglucosamine deacetylase, EC 3.5.1.108
   H2O + UDP-3-O-(3-hydroxytetradecanoyl)-N-acetylglucosamine => Acetate + UDP-3-O-(3-hydroxytetradecanoyl)-D-glucosamine  (cytosol)
   Genes: WP_010517075.1

27. UDP-3-O-(3-hydroxymyristoyl)glucosamine acyltransferase, EC 2.3.1.191
   (R)-3-Hydroxytetradecanoyl-[acyl-carrier protein] + UDP-3-O-(3-hydroxytetradecanoyl)-D-glucosamine => Acyl carrier protein + H+ + UDP-2,3-bis(3-hydroxytetradecanoyl)glucosamine  (cytosol)
   Genes: WP_040578658.1

28. Lipid A disaccaride synthase, EC 2.4.1.182
   2,3-Bis(3-hydroxytetradecanoyl)-beta-D-glucosaminyl 1-phosphate + UDP-2,3-bis(3-hydroxytetradecanoyl)glucosamine => H+ + Lipid A Disaccharide + UDP  (cytosol)
   Genes: WP_010518244.1

29. Tetraacyldisaccharide 4'kinase, EC 2.7.1.130
   ATP + Lipid A Disaccharide => ADP + H+ + 2,3,2'3'-Tetrakis(beta-hydroxymyristoyl)-D-glucosaminyl-1,6-beta-D-glucosamine 1,4'-bisphosphate  (cytosol)
   Genes: WP_010519891.1

30. UDP-sugar hydrolase, EC 3.6.1.54
   H2O + UDP-2,3-bis(3-hydroxytetradecanoyl)glucosamine => 2 H+ + 2,3-Bis(3-hydroxytetradecanoyl)-beta-D-glucosaminyl 1-phosphate + UMP  (cytosol)
   Genes: WP_040579044.1

31. Endotoxin Synthesis (myristoyl transferase), EC 2.3.1.243
   KDO(2)-lipid IV(A) with laurate + Myristoyl-ACP (n-C14:0ACP) => Acyl carrier protein + KDO(2)-lipid (A)  (cytosol)

32. Heptosyltransferase I (LPS core synthesis), EC 2.4
   ADP-L-glycero-D-manno-heptose + KDO(2)-lipid (A) => ADP + H+ + Heptosyl-kdo2-lipidA  (cytosol)

33. Heptosyltransferase II (LPS core synthesis), EC 2
   ADP-L-glycero-D-manno-heptose + Heptosyl-kdo2-lipidA => ADP + H+ + Heptosyl-heptosyl-kdo2-lipidA  (cytosol)

34. LPS heptose kinase I (LPS core synthesis)
   ATP + Heptosyl-heptosyl-kdo2-lipidA => ADP + H+ + Phospho-heptosyl-heptosyl-kdo2-lipidA  (cytosol)

35. Heptosyltransferase III (LPS core synthesis)
   ADP-L-glycero-D-manno-heptose + Phospho-heptosyl-heptosyl-kdo2-lipidA => ADP + H+ + Heptosyl-phospho-heptosyl-heptosyl-kdo2-lipidA  (cytosol)
   Genes: WP_010516283.1

36. LPS heptose kinase II (LPS core synthesis)
   ATP + Heptosyl-phospho-heptosyl-heptosyl-kdo2-lipidA => ADP + H+ + Phospho-heptosyl-phospho-heptosyl-heptosyl-kdo2-lipidA  (cytosol)

37. 3-deoxy-D-manno-octulosonic acid transferase III (LPS core biosynthesis)
   CMP-3-deoxy-D-manno-octulosonate + Phospho-heptosyl-phospho-heptosyl-heptosyl-kdo2-lipidA => CMP + H+ + Kdo-phospho-heptosyl-phospho-heptosyl-heptosyl-kdo2-lipidA  (cytosol)

38. Rhamnosyltransferase I (LPS core biosynthesis)
   DTDP-L-rhamnose + Kdo-phospho-heptosyl-phospho-heptosyl-heptosyl-kdo2-lipidA => DTDP + H+ + Inner core oligosaccharide lipid A (E coli)  (cytosol)

39. Glucosyltransferase I (LPS core synthesis)
   Inner core oligosaccharide lipid A (E coli) + UDPglucose => Glucosyl-inner core oligosaccharide lipid A + H+ + UDP  (cytosol)

40. Galactosyltransferase I (LPS core synthesis)
   Glucosyl-inner core oligosaccharide lipid A + UDPglucose => Galactosyl-glucosyl-inner core oligosaccharide lipid A + H+ + UDP  (cytosol)

41. Glucosyltransferase II (LPS core synthesis)
   Galactosyl-glucosyl-inner core oligosaccharide lipid A + UDPglucose => Glucosyl-galactosyl-glucosyl-inner core oligosaccharide lipid A + H+ + UDP  (cytosol)

42. Glucosyltransferase III (LPS core synthesis)
   Glucosyl-galactosyl-glucosyl-inner core oligosaccharide lipid A + UDPglucose => Glucosyl-glucosyl-galactosyl-glucosyl-inner core oligosaccharide lipid A + H+ + UDP  (cytosol)

43. Heptosyltransferase IV (LPS core synthesis), EC 2.4.1.56
   ADP-L-glycero-D-manno-heptose + Glucosyl-glucosyl-galactosyl-glucosyl-inner core oligosaccharide lipid A => ADP + Core oligosaccharide lipid A + H+  (cytosol)

44. Core oligosaccharide lipid A transport via ABC system (periplasm)
   ATP [cytosol] + Core oligosaccharide lipid A [cytosol] + H2O [cytosol] => ADP [cytosol] + H+ [cytosol] + Phosphate [cytosol] + Core oligosaccharide lipid A [periplasm]
   Genes: WP_010517866.1

45. Lipid A core kinase (periplasm)
   Core oligosaccharide lipid A + Undecaprenyl diphosphate => Core oligosaccharide lipid A diphosphate + Undecaprenyl phosphate  (periplasm)

46. Core oligosaccharide lipid A diphosphate transport via ABC system (periplasm to extracellular)
   ATP [cytosol] + H2O [cytosol] + Core oligosaccharide lipid A diphosphate [periplasm] => ADP [cytosol] + H+ [cytosol] + Phosphate [cytosol] + Core oligosaccharide lipid A diphosphate [extracellular space]

47. O16 anitgen (x4) ligase (periplasm)
   Core oligosaccharide lipid A + (O16 antigen)x4 undecaprenyl diphosphate => H+ + (O16 antigen)x4 core oligosaccharide lipid A + Undecaprenyl diphosphate  (periplasm)

48. O16 antigen (x4) core oligosaccharide lipid A transport (periplasm to extracellular)
   (O16 antigen)x4 core oligosaccharide lipid A [periplasm] => (O16 antigen)x4 core oligosaccharide lipid A [extracellular space]

49. Rhamanosyl-N-acetylglucosamyl-undecaprenyl diphosphate O-acetyltransferase (LPS O16 antigen biosynthesis)
   Acetyl-CoA + Rhamanosyl-N-acetylglucosamyl-undecaprenyl diphosphate => O-acetyl-rhamanosyl-N-acetylglucosamyl-undecaprenyl diphosphate + Coenzyme A  (cytosol)

50. Glucosyltransferase I (LPS O16 antigen biosynthesis)
   O-acetyl-rhamanosyl-N-acetylglucosamyl-undecaprenyl diphosphate + UDPglucose => Glucosyl-O-acetyl-rhamanosyl-N-acetylglucosamyl-undecaprenyl diphosphate + H+ + UDP  (cytosol)

51. Galactofuranosyltransferase (LPS O16 antigen biosynthesis)
   Glucosyl-O-acetyl-rhamanosyl-N-acetylglucosamyl-undecaprenyl diphosphate + UDP-D-galacto-1,4-furanose => Galactofuranosyl-glucosyl-O-acetyl-rhamanosyl-N-acetylglucosamyl-undecaprenyl diphosphate + H+ + UDP  (cytosol)
   Genes: WP_010520042.1

52. Glucosyltransferase II (LPS O16 antigen biosynthesis)
   Galactofuranosyl-glucosyl-O-acetyl-rhamanosyl-N-acetylglucosamyl-undecaprenyl diphosphate + UDPglucose => H+ + O16 antigen undecaprenyl diphosphate + UDP  (cytosol)

53. O16 antigen (flippase, cytoplasm to periplasm)
   O16 antigen undecaprenyl diphosphate [cytosol] => O16 antigen undecaprenyl diphosphate [periplasm]

54. O16 antigen polymerase (periplasm)
   2 O16 antigen undecaprenyl diphosphate => H+ + (O16 antigen)x2 undecaprenyl diphosphate + Undecaprenyl diphosphate  (periplasm)

55. O16 antigen polymerase (periplasm)
   (O16 antigen)x2 undecaprenyl diphosphate + O16 antigen undecaprenyl diphosphate => H+ + (O16 antigen)x3 undecaprenyl diphosphate + Undecaprenyl diphosphate  (periplasm)

56. O16 antigen polymerase (periplasm)
   (O16 antigen)x3 undecaprenyl diphosphate + O16 antigen undecaprenyl diphosphate => H+ + (O16 antigen)x4 undecaprenyl diphosphate + Undecaprenyl diphosphate  (periplasm)

57. Sedoheptulose 7-phosphate isomerase, EC 5.3.1.28
   Sedoheptulose 7-phosphate => D-Glycero-D-manno-heptose 7-phosphate  (cytosol)

58. D-glycero-D-manno-heptose 7-phosphate kinase
   ATP + D-Glycero-D-manno-heptose 7-phosphate => ADP + D-Glycero-D-manno-heptose 1,7-bisphosphate + H+  (cytosol)
   Genes: WP_010518728.1

59. D-glycero-D-manno-heptose 1,7-bisphosphate phosphatase
   D-Glycero-D-manno-heptose 1,7-bisphosphate + H2O => D-Glycero-D-manno-heptose 1-phosphate + Phosphate  (cytosol)

60. D-glycero-D-manno-hepose 1-phosphate adenyltransferase, EC 2.7.7.70
   ATP + D-Glycero-D-manno-heptose 1-phosphate + H+ => ADP-D-glycero-D-manno-heptose + Diphosphate  (cytosol)
   Genes: WP_010518728.1

61. ADP-D-glycero-D-manno-heptose epimerase, EC 5.1.3.20
   ADP-D-glycero-D-manno-heptose => ADP-L-glycero-D-manno-heptose  (cytosol)
   Genes: WP_010518993.1

62. UDP-N-acetylglucosamine 3-dehydrogenase, NAD-dependent
   Nicotinamide adenine dinucleotide + UDP-N-acetyl-D-glucosamine <=> H+ + Nicotinamide adenine dinucleotide - reduced + UDP-2-acetamido-2-deoxy-alpha-D-ribo-hexopyranos-3-ulose  (cytosol)
   Genes: WP_010518045.1

63. UDP-2-acetamido-2-deoxy-alpha-D-ribo-hexopyranos-3-ulose 3-aminotransferase
   L-Glutamate + UDP-2-acetamido-2-deoxy-alpha-D-ribo-hexopyranos-3-ulose <=> 2-Oxoglutarate + UDP-2-N-acetylglucose-2,3-diamine  (cytosol)
   Genes: WP_010518615.1

64. UDP-4''-ketopentose:UDP-4-amino-4-deoxy-L-arabinose aminotransferase, EC 2.6.1.87
   L-Glutamate + UDP-4-keto-pyranose <=> 2-Oxoglutarate + Uridine 5''-diphospho-{beta}-4-deoxy-4-amino-L-arabinose  (cytosol)
   Genes: WP_010516559.1 or WP_010517332.1

65. UDP-glucuronate C-4'' decarboxylase, EC 1.1.1.305
   Nicotinamide adenine dinucleotide + UDP-D-glucuronate => CO2 + Nicotinamide adenine dinucleotide - reduced + UDP-4-keto-pyranose  (cytosol)

66. Transport (cytoplasm to periplasm)
   Undecaprenyl phosphate-4-amino-4-deoxy-L-arabinose [cytosol] => Undecaprenyl phosphate-4-amino-4-deoxy-L-arabinose [periplasm]